Glycolate biosynthesis in Glaesserella parasuis SH0165

Class: Organic acid metabolism. Proteins placed by automatic annotation (unreviewed entries).

Sub-pathway: glycolate from 2-phosphoglycolate
Step 1 of 1: phosphoglycolate phosphatase (EC 3.1.3.18). Genes: gph (HAPS_1214, B8F665)
  2-phosphoglycolate + H2O = glycolate + phosphate [RHEA:14369]
